One subsystem of Chlorella Ohadii GEM (fayazsoleymani/c_ohadii_GEM), a genome-scale metabolic model of Chlorella ohadii: 5 reactions and 3 genes.
The model file names no subsystems; reactions are grouped by the subsystem or pathway that their identifiers have in BiGG, VMH, KEGG or MetaCyc, so a group may be only a fragment of its pathway.

1. naphthoyl-CoA synthase;1,4-dihydroxy-2-naphthoyl-CoA synthase, EC 4.1.3.36
   4-(2'-carboxyphenyl)-4-oxobutyryl-CoA [peroxisome] + H+ [peroxisome] + 2.49601e-05 prot_KAI7842466.1 [0] → 1,4-dihydroxy-2-naphthoyl-CoA [peroxisome] + H2O [peroxisome]
   Genes: KAI7837539.1
   KEGG R07263

2. 2-succinyl-6-hydroxy-2,4-cyclohexadiene-1-carboxylate synthase;2-succinyl-5-enolpyruvyl-6-hydroxy-3-cyclohexene-1-carboxylate synthase, EC 2.2.1.9
   isochorismate [chloroplast] + H+ [chloroplast] + 2-oxoglutarate [chloroplast] + 7.78772e-05 prot_KAI7845624.1 [0] → 2-succinyl-5-enolpyruvoyl-6-hydroxy-3-cyclohexene-1-carboxylate [chloroplast] + CO2 [chloroplast]
   Genes: KAI7839010.1
   KEGG R08165

3. (1R,6R)-2-succinyl-6-hydroxy-2,4-cyclohexadiene-1-carboxylate synthase, EC 4.2.99.20
   2-succinyl-5-enolpyruvoyl-6-hydroxy-3-cyclohexene-1-carboxylate [chloroplast] + 3.09477e-05 prot_KAI7838277.1 [0] → (1R,6R)-6-hydroxy-2-succinylcyclohexa-2,4-diene-1-carboxylate [chloroplast] + pyruvate [chloroplast]
   Genes: KAI7839010.1
   KEGG R08166

4. o-succinylbenzoate synthase;O-succinylbenzoate synthase, EC 4.2.1.113
   (1R,6R)-6-hydroxy-2-succinylcyclohexa-2,4-diene-1-carboxylate [chloroplast] + 2.04e-05 prot_KAI7843663.1 [0] → 2-succinylbenzoate [chloroplast] + H2O [chloroplast]
   Genes: KAI7839010.1
   KEGG R04031

5. 2-succinylbenzoate--CoA ligase;O-succinylbenzoate-CoA ligase;o-succinylbenzoate--CoA ligase;o-succinylbenzoatemdashCoA ligase, EC 6.2.1.26
   2-succinylbenzoate + ATP + CoA → AMP + diphosphate + 4-(2'-carboxyphenyl)-4-oxobutyryl-CoA  (chloroplast)
   Genes: KAI7844604.1
   KEGG R04030

Subsystem: 2-carboxy-1,4-naphthoquinol biosynthesis